Path2Models BMID000000142422: Polyketide sugar unit biosynthesis
Organism: Brucella suis biovar 1 (strain 1330)
2 reactions and 3 genes.
The model assigns no subsystems; reactions are grouped by the KEGG pathway of their KEGG reaction, so a group may be only a fragment of its pathway. Arrows are two-way because the pipeline did not curate directions.

reaction | equation | compartment | EC | gene rule | PMID
dTDP-4-dehydro-6-deoxy-D-glucose 3,5-epimerase | dTDP-4-dehydro-6-deoxy-L-mannose(2-) <=> dTDP-4-dehydro-6-deoxy-alpha-D-glucose | intracellular | 5.1.3.13 | BS1330_II0434 | -
dTDPglucose 4,6-hydro-lyase | H2O + dTDP-4-dehydro-6-deoxy-alpha-D-glucose <=> dTDP-alpha-D-glucose | intracellular | 4.2.1.46 | BS1330_II0537 or BS1330_II0845 | -

Genes: BS1330_II0434, BS1330_II0537, BS1330_II0845